A KEGG organism pathway
Organism: Rufibacter radiotolerans (Prokaryotes > Bacteria > Bacteroidota > Rufibacter)
Projected from a reference pathway through KEGG orthologs, so not all of it need apply to this organism.
Only part of this genome's gene assignments is listed here.

## Reactions
  5-Oxopentanoate <=> Glutarate. 5-Oxopentanoate + NAD+ + H2O <=> Glutarate + NADH + H+ (R02401, EC 1.2.1.20). Catalysed by succinate-semialdehyde dehydrogenase / glutarate-semialdehyde dehydrogenase: TH63_09985.
  Glutaryl-CoA => Crotonoyl-CoA. Glutaryl-CoA + Electron-transferring flavoprotein <=> Crotonoyl-CoA + Reduced electron-transferring flavoprotein + CO2 (R02488, EC 1.3.8.6). Catalysed by glutaryl-CoA dehydrogenase: TH63_02150.
  Acetoacetyl-CoA => Acetyl-CoA. 2 Acetyl-CoA <=> CoA + Acetoacetyl-CoA (R00238, EC 2.3.1.9). Catalysed by acetyl-CoA C-acetyltransferase: TH63_09525.
  L-2-Aminoadipate 6-semialdehyde <=> L-2-Aminoadipate (R13037). Catalysed by L-aminoadipate-semialdehyde dehydrogenase: TH63_01365.
  [Dihydrolipoyllysine-residue succinyltransferase] S-glutaryldihydrolipoyllysine => Glutaryl-CoA. Glutaryl-CoA + Enzyme N6-(dihydrolipoyl)lysine <=> CoA + [Dihydrolipoyllysine-residue succinyltransferase] S-glutaryldihydrolipoyllysine (R02571, EC 2.3.1.61). Catalysed by 2-oxoglutarate dehydrogenase E2 component (dihydrolipoamide succinyltransferase): TH63_13075, TH63_19220.
  Enzyme N6-(dihydrolipoyl)lysine => Enzyme N6-(lipoyl)lysine. Enzyme N6-(dihydrolipoyl)lysine + NAD+ <=> Enzyme N6-(lipoyl)lysine + NADH + H+ (R07618, EC 1.8.1.4). Catalysed by dihydrolipoyl dehydrogenase: TH63_03370, TH63_19225.
  4-Trimethylammoniobutanal => 4-Trimethylammoniobutanoate. 4-Trimethylammoniobutanal + NAD+ + H2O <=> 4-Trimethylammoniobutanoate + NADH + H+ (R03283, EC 1.2.1.3). Catalysed by aldehyde dehydrogenase (NAD+): TH63_00475.

This pathway is Lysine degradation - Rufibacter radiotolerans.
KEGG pathway ruf00310
Class: Metabolism > Amino acid metabolism
